Fatty acid biosynthesis - Cysteiniphilum sp. QT6929
KEGG pathway cys00061
Organism: Cysteiniphilum sp. QT6929 (Prokaryotes > Bacteria > other Gammaproteobacteria > Cysteiniphilum)
Genes are placed on KEGG's reference pathway by orthology. The organism may not use every step.
Class: Metabolism > Lipid metabolism

Fatty acid biosynthesis, elongation (module M00083, complete in this genome):
1) Acetyl-[acyl-carrier protein] + Malonyl-[acyl-carrier protein] => Acetoacetyl-[acp]. Acetyl-[acyl-carrier protein] + Malonyl-[acyl-carrier protein] <=> Acetoacetyl-[acp] + CO2 + Acyl-carrier protein (R04355, EC 2.3.1.179, 2.3.1.41). Catalysed by 3-oxoacyl-[acyl-carrier-protein] synthase I: NYP54_05525; 3-oxoacyl-[acyl-carrier-protein] synthase II: NYP54_05510, fabF (NYP54_10610).
2) Acetoacetyl-[acp] <=> (3R)-3-Hydroxybutanoyl-[acyl-carrier protein]. (3R)-3-Hydroxybutanoyl-[acyl-carrier protein] + NADP+ <=> Acetoacetyl-[acp] + NADPH + H+ (R04533, EC 1.1.1.100). Catalysed by 3-oxoacyl-[acyl-carrier protein] reductase: fabG (NYP54_05515), fabG (NYP54_10975).
3) (3R)-3-Hydroxybutanoyl-[acyl-carrier protein] <=> But-2-enoyl-[acyl-carrier protein]. (3R)-3-Hydroxybutanoyl-[acyl-carrier protein] <=> But-2-enoyl-[acyl-carrier protein] + H2O (R04428, EC 4.2.1.59). Catalysed by 3-hydroxyacyl-[acyl-carrier-protein] dehydratase: fabZ (NYP54_09590).
4) But-2-enoyl-[acyl-carrier protein] <=> Butyryl-[acp]. Butyryl-[acp] + NAD+ <=> But-2-enoyl-[acyl-carrier protein] + NADH + H+ (R04429, EC 1.3.1.9). Catalysed by enoyl-[acyl-carrier protein] reductase I: NYP54_06650; enoyl-[acyl-carrier protein] reductase / trans-2-enoyl-CoA reductase (NAD+): NYP54_10070. Alternatively: Butyryl-[acp] + NADP+ <=> But-2-enoyl-[acyl-carrier protein] + NADPH + H+ (R04430, EC 1.3.1.10). Catalysed by enoyl-[acyl-carrier protein] reductase I: NYP54_06650.
5) Butyryl-[acp] + Malonyl-[acyl-carrier protein] => 3-Oxohexanoyl-[acp]. Butyryl-[acp] + Malonyl-[acyl-carrier protein] <=> 3-Oxohexanoyl-[acp] + CO2 + Acyl-carrier protein (R04952, EC 2.3.1.179, 2.3.1.41). Catalysed by 3-oxoacyl-[acyl-carrier-protein] synthase I: NYP54_05525; 3-oxoacyl-[acyl-carrier-protein] synthase II: NYP54_05510, fabF.
6) 3-Oxohexanoyl-[acp] <=> (3R)-3-Hydroxyhexanoyl-[acyl-carrier protein]. (3R)-3-Hydroxyhexanoyl-[acyl-carrier protein] + NADP+ <=> 3-Oxohexanoyl-[acp] + NADPH + H+ (R04953, EC 1.1.1.100). Catalysed by 3-oxoacyl-[acyl-carrier protein] reductase: fabG.
7) (3R)-3-Hydroxyhexanoyl-[acyl-carrier protein] <=> trans-Hex-2-enoyl-[acp]. (3R)-3-Hydroxyhexanoyl-[acyl-carrier protein] <=> trans-Hex-2-enoyl-[acp] + H2O (R04954, EC 4.2.1.59). Catalysed by 3-hydroxyacyl-[acyl-carrier-protein] dehydratase: fabZ.
8) trans-Hex-2-enoyl-[acp] <=> Hexanoyl-[acp]. Hexanoyl-[acp] + NAD+ <=> trans-Hex-2-enoyl-[acp] + NADH + H+ (R04955, EC 1.3.1.9). Catalysed by enoyl-[acyl-carrier protein] reductase I: NYP54_06650; enoyl-[acyl-carrier protein] reductase / trans-2-enoyl-CoA reductase (NAD+): NYP54_10070. Alternatively: Hexanoyl-[acp] + NADP+ <=> trans-Hex-2-enoyl-[acp] + NADPH + H+ (R04956, EC 1.3.1.10). Catalysed by enoyl-[acyl-carrier protein] reductase I: NYP54_06650.
9) Hexanoyl-[acp] + Malonyl-[acyl-carrier protein] => 3-Oxooctanoyl-[acp]. Hexanoyl-[acp] + Malonyl-[acyl-carrier protein] <=> 3-Oxooctanoyl-[acp] + CO2 + Acyl-carrier protein (R04957, EC 2.3.1.179, 2.3.1.41). Catalysed by 3-oxoacyl-[acyl-carrier-protein] synthase I: NYP54_05525; 3-oxoacyl-[acyl-carrier-protein] synthase II: NYP54_05510, fabF.
10) 3-Oxooctanoyl-[acp] <=> (3R)-3-Hydroxyoctanoyl-[acyl-carrier protein]. (3R)-3-Hydroxyoctanoyl-[acyl-carrier protein] + NADP+ <=> 3-Oxooctanoyl-[acp] + NADPH + H+ (R04536, EC 1.1.1.100). Catalysed by 3-oxoacyl-[acyl-carrier protein] reductase: fabG.
11) (3R)-3-Hydroxyoctanoyl-[acyl-carrier protein] <=> trans-Oct-2-enoyl-[acp]. (3R)-3-Hydroxyoctanoyl-[acyl-carrier protein] <=> trans-Oct-2-enoyl-[acp] + H2O (R04537, EC 4.2.1.59). Catalysed by 3-hydroxyacyl-[acyl-carrier-protein] dehydratase: fabZ.
12) trans-Oct-2-enoyl-[acp] <=> Octanoyl-[acp]. Octanoyl-[acp] + NAD+ <=> trans-Oct-2-enoyl-[acp] + NADH + H+ (R04958, EC 1.3.1.9). Catalysed by enoyl-[acyl-carrier protein] reductase I: NYP54_06650; enoyl-[acyl-carrier protein] reductase / trans-2-enoyl-CoA reductase (NAD+): NYP54_10070. Alternatively: Octanoyl-[acp] + NADP+ <=> trans-Oct-2-enoyl-[acp] + NADPH + H+ (R04959, EC 1.3.1.10). Catalysed by enoyl-[acyl-carrier protein] reductase I: NYP54_06650.
13) Octanoyl-[acp] + Malonyl-[acyl-carrier protein] => 3-Oxodecanoyl-[acp]. Octanoyl-[acp] + Malonyl-[acyl-carrier protein] <=> 3-Oxodecanoyl-[acp] + CO2 + Acyl-carrier protein (R04960, EC 2.3.1.179, 2.3.1.41). Catalysed by 3-oxoacyl-[acyl-carrier-protein] synthase I: NYP54_05525; 3-oxoacyl-[acyl-carrier-protein] synthase II: NYP54_05510, fabF.
14) 3-Oxodecanoyl-[acp] <=> (3R)-3-Hydroxydecanoyl-[acyl-carrier protein]. (3R)-3-Hydroxydecanoyl-[acyl-carrier protein] + NADP+ <=> 3-Oxodecanoyl-[acp] + NADPH (R04534, EC 1.1.1.100). Catalysed by 3-oxoacyl-[acyl-carrier protein] reductase: fabG.
15) (3R)-3-Hydroxydecanoyl-[acyl-carrier protein] <=> trans-Dec-2-enoyl-[acp]. (3R)-3-Hydroxydecanoyl-[acyl-carrier protein] <=> trans-Dec-2-enoyl-[acp] + H2O (R04535, EC 4.2.1.59). Catalysed by 3-hydroxyacyl-[acyl-carrier-protein] dehydratase: fabZ.
16) trans-Dec-2-enoyl-[acp] <=> Decanoyl-[acp]. Decanoyl-[acp] + NAD+ <=> trans-Dec-2-enoyl-[acp] + NADH + H+ (R04961, EC 1.3.1.9). Catalysed by enoyl-[acyl-carrier protein] reductase I: NYP54_06650; enoyl-[acyl-carrier protein] reductase / trans-2-enoyl-CoA reductase (NAD+): NYP54_10070. Alternatively: Decanoyl-[acp] + NADP+ <=> trans-Dec-2-enoyl-[acp] + NADPH + H+ (R04962, EC 1.3.1.10). Catalysed by enoyl-[acyl-carrier protein] reductase I: NYP54_06650.
17) Decanoyl-[acp] + Malonyl-[acyl-carrier protein] => 3-Oxododecanoyl-[acp]. Decanoyl-[acp] + Malonyl-[acyl-carrier protein] <=> 3-Oxododecanoyl-[acp] + CO2 + Acyl-carrier protein (R04963, EC 2.3.1.179, 2.3.1.41). Catalysed by 3-oxoacyl-[acyl-carrier-protein] synthase I: NYP54_05525; 3-oxoacyl-[acyl-carrier-protein] synthase II: NYP54_05510, fabF.
18) 3-Oxododecanoyl-[acp] <=> (3R)-3-Hydroxydodecanoyl-[acyl-carrier protein]. (3R)-3-Hydroxydodecanoyl-[acyl-carrier protein] + NADP+ <=> 3-Oxododecanoyl-[acp] + NADPH + H+ (R04964, EC 1.1.1.100). Catalysed by 3-oxoacyl-[acyl-carrier protein] reductase: fabG.
19) (3R)-3-Hydroxydodecanoyl-[acyl-carrier protein] <=> trans-Dodec-2-enoyl-[acp]. (3R)-3-Hydroxydodecanoyl-[acyl-carrier protein] <=> trans-Dodec-2-enoyl-[acp] + H2O (R04965, EC 4.2.1.59). Catalysed by 3-hydroxyacyl-[acyl-carrier-protein] dehydratase: fabZ.
20) trans-Dodec-2-enoyl-[acp] <=> Dodecanoyl-[acyl-carrier protein]. Dodecanoyl-[acyl-carrier protein] + NAD+ <=> trans-Dodec-2-enoyl-[acp] + NADH + H+ (R04724, EC 1.3.1.9). Catalysed by enoyl-[acyl-carrier protein] reductase I: NYP54_06650; enoyl-[acyl-carrier protein] reductase / trans-2-enoyl-CoA reductase (NAD+): NYP54_10070. Alternatively: Dodecanoyl-[acyl-carrier protein] + NADP+ <=> trans-Dodec-2-enoyl-[acp] + NADPH + H+ (R04725, EC 1.3.1.10). Catalysed by enoyl-[acyl-carrier protein] reductase I: NYP54_06650.
21) Dodecanoyl-[acyl-carrier protein] + Malonyl-[acyl-carrier protein] => 3-Oxotetradecanoyl-[acp]. Dodecanoyl-[acyl-carrier protein] + Malonyl-[acyl-carrier protein] <=> 3-Oxotetradecanoyl-[acp] + CO2 + Acyl-carrier protein (R04726, EC 2.3.1.179, 2.3.1.41). Catalysed by 3-oxoacyl-[acyl-carrier-protein] synthase I: NYP54_05525; 3-oxoacyl-[acyl-carrier-protein] synthase II: NYP54_05510, fabF.
22) 3-Oxotetradecanoyl-[acp] <=> (3R)-3-Hydroxytetradecanoyl-[acyl-carrier protein]. (3R)-3-Hydroxytetradecanoyl-[acyl-carrier protein] + NADP+ <=> 3-Oxotetradecanoyl-[acp] + NADPH + H+ (R04566, EC 1.1.1.100). Catalysed by 3-oxoacyl-[acyl-carrier protein] reductase: fabG.
23) (3R)-3-Hydroxytetradecanoyl-[acyl-carrier protein] <=> trans-Tetradec-2-enoyl-[acp]. (3R)-3-Hydroxytetradecanoyl-[acyl-carrier protein] <=> trans-Tetradec-2-enoyl-[acp] + H2O (R04568, EC 4.2.1.59). Catalysed by 3-hydroxyacyl-[acyl-carrier-protein] dehydratase: fabZ.
24) trans-Tetradec-2-enoyl-[acp] <=> Tetradecanoyl-[acp]. Tetradecanoyl-[acp] + NAD+ <=> trans-Tetradec-2-enoyl-[acp] + NADH + H+ (R04966, EC 1.3.1.9). Catalysed by enoyl-[acyl-carrier protein] reductase I: NYP54_06650; enoyl-[acyl-carrier protein] reductase / trans-2-enoyl-CoA reductase (NAD+): NYP54_10070. Alternatively: Tetradecanoyl-[acp] + NADP+ <=> trans-Tetradec-2-enoyl-[acp] + NADPH + H+ (R04967, EC 1.3.1.10). Catalysed by enoyl-[acyl-carrier protein] reductase I: NYP54_06650.
25) Tetradecanoyl-[acp] + Malonyl-[acyl-carrier protein] => 3-Oxohexadecanoyl-[acp]. Tetradecanoyl-[acp] + Malonyl-[acyl-carrier protein] <=> 3-Oxohexadecanoyl-[acp] + CO2 + Acyl-carrier protein (R04968, EC 2.3.1.179, 2.3.1.41). Catalysed by 3-oxoacyl-[acyl-carrier-protein] synthase I: NYP54_05525; 3-oxoacyl-[acyl-carrier-protein] synthase II: NYP54_05510, fabF.
26) 3-Oxohexadecanoyl-[acp] <=> (3R)-3-Hydroxypalmitoyl-[acyl-carrier protein]. (3R)-3-Hydroxypalmitoyl-[acyl-carrier protein] + NADP+ <=> 3-Oxohexadecanoyl-[acp] + NADPH + H+ (R04543, EC 1.1.1.100). Catalysed by 3-oxoacyl-[acyl-carrier protein] reductase: fabG.
27) (3R)-3-Hydroxypalmitoyl-[acyl-carrier protein] <=> trans-Hexadec-2-enoyl-[acp]. (3R)-3-Hydroxypalmitoyl-[acyl-carrier protein] <=> trans-Hexadec-2-enoyl-[acp] + H2O (R04544, EC 4.2.1.59). Catalysed by 3-hydroxyacyl-[acyl-carrier-protein] dehydratase: fabZ.
28) trans-Hexadec-2-enoyl-[acp] <=> Hexadecanoyl-[acp]. Hexadecanoyl-[acp] + NAD+ <=> trans-Hexadec-2-enoyl-[acp] + NADH + H+ (R04969, EC 1.3.1.9). Catalysed by enoyl-[acyl-carrier protein] reductase I: NYP54_06650; enoyl-[acyl-carrier protein] reductase / trans-2-enoyl-CoA reductase (NAD+): NYP54_10070. Alternatively: Hexadecanoyl-[acp] + NADP+ <=> trans-Hexadec-2-enoyl-[acp] + NADPH + H+ (R04970, EC 1.3.1.10). Catalysed by enoyl-[acyl-carrier protein] reductase I: NYP54_06650.

Fatty acid biosynthesis, initiation (module M00082, complete in this genome):
1) Acetyl-CoA <=> Malonyl-CoA. ATP + Acetyl-CoA + HCO3- <=> ADP + Orthophosphate + Malonyl-CoA (R00742, EC 6.4.1.2). Catalysed by acetyl-CoA carboxylase, biotin carboxylase subunit: accC (NYP54_07930); acetyl-CoA carboxylase carboxyl transferase subunit alpha: NYP54_00950; acetyl-CoA carboxylase carboxyl transferase subunit beta: accD (NYP54_10285); acetyl-CoA carboxylase biotin carboxyl carrier protein: accB (NYP54_07935).
2) Malonyl-CoA => Malonyl-[acyl-carrier protein]. Malonyl-CoA + Acyl-carrier protein <=> CoA + Malonyl-[acyl-carrier protein] (R01626, EC 2.3.1.39). Catalysed by [acyl-carrier-protein] S-malonyltransferase: fabD (NYP54_10980).
3) From the substrate of step 1: Acetyl-CoA => Acetyl-[acyl-carrier protein]. Reaction R01624. No gene is listed for this step.
4) Acetyl-[acyl-carrier protein] + Malonyl-[acyl-carrier protein] => Acetoacetyl-[acp]. Reaction R04355 (NYP54_05525, NYP54_05510, fabF), as in step 1 of module M00083.
- Alternative to steps 3-4: Acetyl-CoA + Malonyl-[acyl-carrier protein] => Acetoacetyl-[acp]. Acetyl-CoA + Malonyl-[acyl-carrier protein] <=> Acetoacetyl-[acp] + CoA + CO2 (R10707, EC 2.3.1.180). Catalysed by 3-oxoacyl-[acyl-carrier-protein] synthase III: NYP54_04850.

Further reactions:
- Hexadecanoic acid => Palmitoyl-CoA. ATP + Hexadecanoic acid + CoA <=> AMP + Palmitoyl-CoA + Diphosphate (R01280, EC 6.2.1.3). Catalysed by long-chain-fatty-acid---CoA ligase: NYP54_09235.
- Acyl-[acyl-carrier protein] + Malonyl-[acyl-carrier protein] => 3-Oxoacyl-[acyl-carrier protein]. Acyl-[acyl-carrier protein] + Malonyl-[acyl-carrier protein] <=> 3-Oxoacyl-[acyl-carrier protein] + CO2 + Acyl-carrier protein (R02768, EC 2.3.1.179, 2.3.1.41). Catalysed by 3-oxoacyl-[acyl-carrier-protein] synthase I: NYP54_05525; 3-oxoacyl-[acyl-carrier-protein] synthase II: NYP54_05510, fabF.
- 3-Oxoacyl-[acyl-carrier protein] <=> (3R)-3-Hydroxyacyl-[acyl-carrier protein]. (3R)-3-Hydroxyacyl-[acyl-carrier protein] + NADP+ <=> 3-Oxoacyl-[acyl-carrier protein] + NADPH + H+ (R02767, EC 1.1.1.100). Catalysed by 3-oxoacyl-[acyl-carrier protein] reductase: fabG.
- (3R)-3-Hydroxyacyl-[acyl-carrier protein] <=> trans-2,3-Dehydroacyl-[acyl-carrier protein]. (3R)-3-Hydroxyacyl-[acyl-carrier protein] <=> trans-2,3-Dehydroacyl-[acyl-carrier protein] + H2O (R10208, EC 4.2.1.59). Catalysed by 3-hydroxyacyl-[acyl-carrier-protein] dehydratase: fabZ.
- trans-2,3-Dehydroacyl-[acyl-carrier protein] <=> Acyl-[acyl-carrier protein]. Acyl-[acyl-carrier protein] + NAD+ <=> trans-2,3-Dehydroacyl-[acyl-carrier protein] + NADH + H+ (R01403, EC 1.3.1.9). Catalysed by enoyl-[acyl-carrier protein] reductase I: NYP54_06650; enoyl-[acyl-carrier protein] reductase / trans-2-enoyl-CoA reductase (NAD+): NYP54_10070.
- trans-2,3-Dehydroacyl-[acyl-carrier protein] <=> Acyl-[acyl-carrier protein]. Acyl-[acyl-carrier protein] + NADP+ <=> trans-2,3-Dehydroacyl-[acyl-carrier protein] + NADPH + H+ (R01404, EC 1.3.1.10). Catalysed by enoyl-[acyl-carrier protein] reductase I: NYP54_06650.
- Hexadecanoyl-[acp] + Malonyl-[acyl-carrier protein] => 3-Oxostearoyl-[acp]. Hexadecanoyl-[acp] + Malonyl-[acyl-carrier protein] <=> 3-Oxostearoyl-[acp] + Acyl-carrier protein + CO2 (R07762, EC 2.3.1.179, 2.3.1.41). Catalysed by 3-oxoacyl-[acyl-carrier-protein] synthase I: NYP54_05525; 3-oxoacyl-[acyl-carrier-protein] synthase II: NYP54_05510, fabF.
- 3-Oxostearoyl-[acp] <=> (3R)-3-Hydroxyoctadecanoyl-[acyl-carrier protein]. 3-Oxostearoyl-[acp] + NADPH + H+ <=> (3R)-3-Hydroxyoctadecanoyl-[acyl-carrier protein] + NADP+ (R07763, EC 1.1.1.100). Catalysed by 3-oxoacyl-[acyl-carrier protein] reductase: fabG.
- (3R)-3-Hydroxyoctadecanoyl-[acyl-carrier protein] <=> (2E)-Octadecenoyl-[acp]. (3R)-3-Hydroxyoctadecanoyl-[acyl-carrier protein] <=> (2E)-Octadecenoyl-[acp] + H2O (R07764, EC 2.3.1.-, 4.2.1.-). Catalysed by 3-hydroxyacyl-[acyl-carrier-protein] dehydratase: fabZ.
- (2E)-Octadecenoyl-[acp] <=> Octadecanoyl-[acyl-carrier protein]. (2E)-Octadecenoyl-[acp] + NADH + H+ <=> Octadecanoyl-[acyl-carrier protein] + NAD+ (R07765, EC 1.3.1.9). Catalysed by enoyl-[acyl-carrier protein] reductase I: NYP54_06650.
- Long-chain fatty acid => Long-chain acyl-CoA. ATP + Long-chain fatty acid + CoA <=> AMP + Diphosphate + Long-chain acyl-CoA (R00390, EC 6.2.1.3). Catalysed by long-chain-fatty-acid---CoA ligase: NYP54_09235.

Compounds on the reference map, across all species:
Acetyl-CoA; Malonyl-CoA; Palmitoyl-CoA; Acyl-[acyl-carrier protein]; Acyl-carrier protein; Hexadecanoic acid; Malonate; Long-chain fatty acid; 3-Oxoacyl-[acyl-carrier protein]; trans-2,3-Dehydroacyl-[acyl-carrier protein]; (9Z)-Octadecenoic acid; Oleoyl-[acyl-carrier protein]; Malonyl-[acyl-carrier protein]; (3R)-3-Hydroxyacyl-[acyl-carrier protein]; Octadecanoic acid; Decanoic acid; Dodecanoic acid; Long-chain acyl-CoA; Acetyl-[acyl-carrier protein]; Octadecanoyl-[acyl-carrier protein]; cis-Dec-3-enoyl-[acp]; But-2-enoyl-[acyl-carrier protein]; (3R)-3-Hydroxybutanoyl-[acyl-carrier protein]; (3R)-3-Hydroxydecanoyl-[acyl-carrier protein]; (3R)-3-Hydroxyoctanoyl-[acyl-carrier protein]; (3R)-3-Hydroxypalmitoyl-[acyl-carrier protein]; (3R)-3-Hydroxytetradecanoyl-[acyl-carrier protein]; Dodecanoyl-[acyl-carrier protein]; Acetoacetyl-[acp]; Butyryl-[acp]; 3-Oxohexanoyl-[acp]; (3R)-3-Hydroxyhexanoyl-[acyl-carrier protein]; trans-Hex-2-enoyl-[acp]; Hexanoyl-[acp]; 3-Oxooctanoyl-[acp]; trans-Oct-2-enoyl-[acp]; Octanoyl-[acp]; 3-Oxodecanoyl-[acp]; trans-Dec-2-enoyl-[acp]; Decanoyl-[acp]; 3-Oxododecanoyl-[acp]; (3R)-3-Hydroxydodecanoyl-[acyl-carrier protein]; trans-Dodec-2-enoyl-[acp]; 3-Oxotetradecanoyl-[acp]; trans-Tetradec-2-enoyl-[acp]; Tetradecanoyl-[acp]; 3-Oxohexadecanoyl-[acp]; trans-Hexadec-2-enoyl-[acp]; Hexadecanoyl-[acp]; Octanoic acid; Tetradecanoic acid; (9Z)-Hexadecenoic acid; 3-Oxostearoyl-[acp]; (3R)-3-Hydroxyoctadecanoyl-[acyl-carrier protein]; (2E)-Octadecenoyl-[acp]; Hexadecenoyl-[acyl-carrier protein]; Long-chain acyl-[acyl-carrier protein]; n-7 Unsaturated acyl-[acyl-carrier protein]

Modules complete in this genome:
- beta-Oxidation, acyl-CoA synthesis (M00086)
- Fatty acid biosynthesis, initiation (M00082)
- Fatty acid biosynthesis, elongation (M00083)

Related pathways:
- Citrate cycle (TCA cycle); Fatty acid degradation; beta-Alanine metabolism; Glycerolipid metabolism; Glycerophospholipid metabolism; Pyruvate metabolism; Lipoic acid metabolism
